Acetyl-CoA biosynthesis in Victivallis lenta

Class: Metabolic intermediate biosynthesis. Proteins placed by automatic annotation (unreviewed entries).

Sub-pathway: acetyl-CoA from acetate
Step 1 of 2: acetate kinase (EC 2.7.2.1). Genes: ackA (FYJ85_04985, A0A844G158)
  acetate + ATP = acetyl phosphate + ADP [RHEA:11352]
